Organism: Allium sativum
Source: MapMan bin assignment (PLAZA 5.0)

VRN/FIS/EMF core subcomplexes (7):
Asa6G03437, Asa6G03276, Asa4G00864, Asa4G02930, Asa3G00176, Asa6G02134, Asa2G02458

Associated protein factors (15):
Asa2G03463 Asa2G06465 Asa3G00171 Asa3G02805 Asa3G03399 Asa4G02032 Asa4G04264 Asa4G05944 Asa5G00069 Asa5G01852 Asa5G02516 Asa5G03781 Asa6G03585 Asa7G04181 Asa8G05815

MapMan bin: Chromatin organisation > post-translational histone modification > histone lysine methylation > class-I histone methyltransferase activities > PRC2 histone methylation complex
Identifier: 12.3.3.2.1
Parent bin: Chromatin organisation > post-translational histone modification > histone lysine methylation > class-I histone methyltransferase activities
Child terms with annotated genes: Chromatin organisation > post-translational histone modification > histone lysine methylation > class-I histone methyltransferase activities > PRC2 histone methylation complex > VRN/FIS/EMF core subcomplexes (7); Chromatin organisation > post-translational histone modification > histone lysine methylation > class-I histone methyltransferase activities > PRC2 histone methylation complex > associated protein factors (15)
